Organism: Undibacterium pigrum. Proteins placed by automatic annotation (unreviewed entries).

Member: D-alanine--D-alanine ligase (EC 6.3.2.4). Genes: ddl (DFR42_103269, A0A318J7Y6)
  2 D-alanine + ATP = D-alanyl-D-alanine + ADP + phosphate + H(+) [RHEA:11224]
Member: UDP-N-acetylmuramate dehydrogenase (EC 1.3.1.98). Genes: murB (DFR42_11633, A0A318J071)
  UDP-N-acetyl-alpha-D-muramate + NADP(+) = UDP-N-acetyl-3-O-(1-carboxyvinyl)-alpha-D-glucosamine + NADPH + H(+) [RHEA:12248]
Member: glutamate racemase (EC 5.1.1.3). Genes: murI (DFR42_101436, A0A318JR94)
  L-glutamate = D-glutamate [RHEA:12813]
Member: UDP-N-acetylmuramoyl-L-alanine--D-glutamate ligase (EC 6.3.2.9). Genes: murD (DFR42_103273, A0A318J7H1)
  UDP-N-acetyl-alpha-D-muramoyl-L-alanine + D-glutamate + ATP = UDP-N-acetyl-alpha-D-muramoyl-L-alanyl-D-glutamate + ADP + phosphate + H(+) [RHEA:16429]
Member: UDP-N-acetylglucosamine 1-carboxyvinyltransferase (EC 2.5.1.7). Genes: murA (DFR42_106244, A0A318J3Z1)
  phosphoenolpyruvate + UDP-N-acetyl-alpha-D-glucosamine = UDP-N-acetyl-3-O-(1-carboxyvinyl)-alpha-D-glucosamine + phosphate [RHEA:18681]
Member: UDP-N-acetylmuramate--L-alanine ligase (EC 6.3.2.8). Genes: murC (DFR42_103270, A0A318J5D3)
  UDP-N-acetyl-alpha-D-muramate + L-alanine + ATP = UDP-N-acetyl-alpha-D-muramoyl-L-alanine + ADP + phosphate + H(+) [RHEA:23372]
Member: UDP-N-acetylmuramoyl-L-alanyl-D-glutamate--2,6-diaminopimelate ligase (EC 6.3.2.13). Genes: murE (DFR42_103276, A0A318JU46)
  UDP-N-acetyl-alpha-D-muramoyl-L-alanyl-D-glutamate + meso-2,6-diaminopimelate + ATP = UDP-N-acetyl-alpha-D-muramoyl-L-alanyl-gamma-D-glutamyl-meso-2,6-diaminopimelate + ADP + phosphate + H(+) [RHEA:23676]
Member: peptidoglycan glycosyltransferase (EC 2.4.99.28). Genes: DFR42_10547 (A0A318J6Y5), DFR42_10584 (A0A318J7P6), DFR42_102158 (A0A318JBJ0), mrdB (DFR42_10618, A0A318JDL9), ftsW (DFR42_103272, A0A318JJR8), mtgA (DFR42_103423, A0A318JK92)
  [GlcNAc-(1->4)-Mur2Ac(oyl-L-Ala-gamma-D-Glu-L-Lys-D-Ala-D-Ala)](n)-di-trans,octa-cis-undecaprenyl diphosphate + beta-D-GlcNAc-(1->4)-Mur2Ac(oyl-L-Ala-gamma-D-Glu-L-Lys-D-Ala-D-Ala)-di-trans,octa-cis-undecaprenyl diphosphate = [GlcNAc-(1->4)-Mur2Ac(oyl-L-Ala-gamma-D-Glu-L-Lys-D-Ala-D-Ala)](n+1)-di-trans,octa-cis-undecaprenyl diphosphate + di-trans,octa-cis-undecaprenyl diphosphate + H(+) [RHEA:23708]
Member: UDP-N-acetylmuramoyl-tripeptide--D-alanyl-D-alanine ligase (EC 6.3.2.10). Genes: murF (DFR42_103275, A0A318JAY9)
  D-alanyl-D-alanine + UDP-N-acetyl-alpha-D-muramoyl-L-alanyl-gamma-D-glutamyl-meso-2,6-diaminopimelate + ATP = UDP-N-acetyl-alpha-D-muramoyl-L-alanyl-gamma-D-glutamyl-meso-2,6-diaminopimeloyl-D-alanyl-D-alanine + ADP + phosphate + H(+) [RHEA:28374]
Member: phospho-N-acetylmuramoyl-pentapeptide-transferase (EC 2.7.8.13). Genes: mraY (DFR42_103274, A0A318JBB9)
  UDP-N-acetyl-alpha-D-muramoyl-L-alanyl-gamma-D-glutamyl-meso-2,6-diaminopimeloyl-D-alanyl-D-alanine + di-trans,octa-cis-undecaprenyl phosphate = di-trans,octa-cis-undecaprenyl diphospho-N-acetyl-alpha-D-muramoyl-L-alanyl-D-glutamyl-meso-2,6-diaminopimeloyl-D-alanyl-D-alanine + UMP [RHEA:28386]
Member: undecaprenyldiphospho-muramoylpentapeptide beta-N-acetylglucosaminyltransferase (EC 2.4.1.227). Genes: murG (DFR42_103271, A0A318JBF2)
  di-trans,octa-cis-undecaprenyl diphospho-N-acetyl-alpha-D-muramoyl-L-alanyl-D-glutamyl-meso-2,6-diaminopimeloyl-D-alanyl-D-alanine + UDP-N-acetyl-alpha-D-glucosamine = di-trans,octa-cis-undecaprenyl diphospho-[N-acetyl-alpha-D-glucosaminyl-(1->4)]-N-acetyl-alpha-D-muramoyl-L-alanyl-D-glutamyl-meso-2,6-diaminopimeloyl-D-alanyl-D-alanine + UDP + H(+) [RHEA:31227]
Other members. Genes: DFR42_11713 (A0A318IRH5), murJ (DFR42_110176, A0A318IZB4), mrdA (DFR42_10617, A0A318J658), DFR42_104118 (A0A318J9C9), ftsI (DFR42_103277, A0A318J9M2), DFR42_101936 (A0A318JCN6)

Pathway: peptidoglycan biosynthesis (cell wall biogenesis) in Undibacterium pigrum.
